# Methane metabolism - Sphingobium chlorophenolicum
KEGG pathway sch00680
Organism: Sphingobium chlorophenolicum (Prokaryotes > Bacteria > Alphaproteobacteria > Sphingobium)
Projected from a reference pathway through KEGG orthologs, so not all of it need apply to this organism.
Class: Metabolism > Energy metabolism

## Serine biosynthesis, glycerate-3P => serine (module M00020, complete in this genome)
1) 3-Phospho-D-glycerate => 3-Phosphonooxypyruvate. 3-Phospho-D-glycerate + NAD+ <=> 3-Phosphonooxypyruvate + NADH + H+ (R01513, EC 1.1.1.95). Catalysed by D-3-phosphoglycerate dehydrogenase / 2-oxoglutarate reductase: Sphch_1966.
2) 3-Phosphonooxypyruvate => O-Phospho-L-serine. O-Phospho-L-serine + 2-Oxoglutarate <=> 3-Phosphonooxypyruvate + L-Glutamate (R04173, EC 2.6.1.52). Catalysed by phosphoserine aminotransferase: Sphch_1967.
3) O-Phospho-L-serine => L-Serine. O-Phospho-L-serine + H2O <=> L-Serine + Orthophosphate (R00582, EC 3.1.3.3). Catalysed by phosphoserine phosphatase: Sphch_0570.

## F420 biosynthesis, archaea (module M00378, partly present)
1) 5-Amino-6-(1-D-ribitylamino)uracil => 5-Amino-5-(4-hydroxybenzyl)-6-(D-ribitylimino)-5,6-dihydrouracil. 5-Amino-6-(1-D-ribitylamino)uracil + L-Tyrosine + S-Adenosyl-L-methionine <=> 5-Amino-5-(4-hydroxybenzyl)-6-(D-ribitylimino)-5,6-dihydrouracil + Iminoglycine + L-Methionine + 5'-Deoxyadenosine (R12161, EC 2.5.1.147). Catalysed by FO synthase: Sphch_0610, Sphch_2129.
2) 5-Amino-5-(4-hydroxybenzyl)-6-(D-ribitylimino)-5,6-dihydrouracil => 7,8-Didemethyl-8-hydroxy-5-deazariboflavin. 5-Amino-5-(4-hydroxybenzyl)-6-(D-ribitylimino)-5,6-dihydrouracil + S-Adenosyl-L-methionine <=> 7,8-Didemethyl-8-hydroxy-5-deazariboflavin + Ammonia + L-Methionine + 5'-Deoxyadenosine (R12162, EC 4.3.1.32). Catalysed by FO synthase: Sphch_0610, Sphch_2129.
3) New starting compound: (2S)-2-Phospholactate => (2S)-Lactyl-2-diphospho-5'-guanosine. (2S)-2-Phospholactate + GTP <=> (2S)-Lactyl-2-diphospho-5'-guanosine + Diphosphate (R09397, EC 2.7.7.68). Catalysed by 2-phospho-L-lactate/phosphoenolpyruvate guanylyltransferase: Sphch_2204.
4) (2S)-Lactyl-2-diphospho-5'-guanosine + 7,8-Didemethyl-8-hydroxy-5-deazariboflavin => Coenzyme F420-0. 7,8-Didemethyl-8-hydroxy-5-deazariboflavin + (2S)-Lactyl-2-diphospho-5'-guanosine <=> Coenzyme F420-0 + GMP (R09398, EC 2.7.8.28). Catalysed by LPPG:FO 2-phospho-L-lactate transferase: Sphch_2203.
5) Coenzyme F420-0 => Coenzyme F420-1. Coenzyme F420-0 + GTP + L-Glutamate <=> Coenzyme F420-1 + GDP + Orthophosphate (R09399, EC 6.3.2.31). Catalysed by coenzyme F420-0:L-glutamate ligase / coenzyme F420-1:gamma-L-glutamate ligase: Sphch_2140, Sphch_2202.
6) Coenzyme F420-1 => Coenzyme F420. Coenzyme F420-1 + GTP + L-Glutamate <=> Coenzyme F420 + GDP + Orthophosphate (R09400, EC 6.3.2.34). Catalysed by coenzyme F420-0:L-glutamate ligase / coenzyme F420-1:gamma-L-glutamate ligase: Sphch_2140, Sphch_2202.

## Further reactions
Glycine => L-Serine. 5,10-Methylenetetrahydrofolate + Glycine + H2O <=> Tetrahydrofolate + L-Serine (R00945, EC 2.1.2.1). Catalysed by glycine hydroxymethyltransferase: Sphch_0626.
2-Phospho-D-glycerate <=> Phosphoenolpyruvate. 2-Phospho-D-glycerate <=> Phosphoenolpyruvate + H2O (R00658, EC 4.2.1.11). Catalysed by enolase 1/2/3: Sphch_0551.
Phosphoenolpyruvate => Oxaloacetate. Orthophosphate + Oxaloacetate <=> H2O + Phosphoenolpyruvate + CO2 (R00345, EC 4.1.1.31). Catalysed by phosphoenolpyruvate carboxylase: Sphch_2430.
Oxaloacetate => (S)-Malate. (S)-Malate + NAD+ <=> Oxaloacetate + NADH + H+ (R00342, EC 1.1.1.37). Catalysed by malate dehydrogenase: Sphch_1354.
Acetate <=> Acetyl-CoA. ATP + Acetate + CoA <=> AMP + Diphosphate + Acetyl-CoA (R00235, EC 6.2.1.1). Catalysed by acetyl-CoA synthetase: Sphch_2018, Sphch_3727.
(2R)-3-Sulfolactate => 3-Sulfopyruvate. (2R)-3-Sulfolactate + NAD+ <=> 3-Sulfopyruvate + NADH + H+ (R07136, EC 1.1.1.37). Catalysed by malate dehydrogenase: Sphch_1354.
Glycerone phosphate <=> D-Fructose 1,6-bisphosphate. D-Fructose 1,6-bisphosphate <=> Glycerone phosphate + D-Glyceraldehyde 3-phosphate (R01068, EC 4.1.2.13). Catalysed by fructose-bisphosphate aldolase, class I: Sphch_1193.
D-Fructose 1,6-bisphosphate => D-Fructose 6-phosphate. D-Fructose 1,6-bisphosphate + H2O <=> D-Fructose 6-phosphate + Orthophosphate (R00762, EC 3.1.3.11). Catalysed by fructose-1,6-bisphosphatase I: Sphch_0119; fructose-1,6-bisphosphatase II / sedoheptulose-1,7-bisphosphatase: Sphch_2881.
L-Serine => 5,10-Methylenetetrahydromethanopterin. L-Serine + 5,6,7,8-Tetrahydromethanopterin <=> 5,10-Methylenetetrahydromethanopterin + Glycine + H2O (R09099, EC 2.1.2.1). Catalysed by glycine hydroxymethyltransferase: Sphch_0626.
2-Phospho-D-glycerate <=> 3-Phospho-D-glycerate (R01518, EC 5.4.2.11). Catalysed by 2,3-bisphosphoglycerate-dependent phosphoglycerate mutase: Sphch_1133; 2,3-bisphosphoglycerate-dependent phosphoglycerate mutase: Sphch_2560.
Phosphoenolpyruvate => Enolpyruvoyl-2-diphospho-5'-guanosine. Phosphoenolpyruvate + GTP <=> Enolpyruvoyl-2-diphospho-5'-guanosine + Diphosphate (R12646, EC 2.7.7.105). Catalysed by 2-phospho-L-lactate/phosphoenolpyruvate guanylyltransferase: Sphch_2204.
Enolpyruvoyl-2-diphospho-5'-guanosine + 7,8-Didemethyl-8-hydroxy-5-deazariboflavin => Dehydro coenzyme F420-0. Enolpyruvoyl-2-diphospho-5'-guanosine + 7,8-Didemethyl-8-hydroxy-5-deazariboflavin <=> GMP + Dehydro coenzyme F420-0 (R12648, EC 2.7.8.28). Catalysed by LPPG:FO 2-phospho-L-lactate transferase: Sphch_2203.
Formate => CO2. Formate + NAD+ <=> H+ + CO2 + NADH (R00519, EC 1.17.1.9). Catalysed by formate dehydrogenase major subunit: Sphch_3721; formate dehydrogenase iron-sulfur subunit: Sphch_3720; formate dehydrogenase subunit delta: Sphch_3722; formate dehydrogenase subunit gamma: Sphch_3719.
Pyruvate => Phosphoenolpyruvate. ATP + Pyruvate + H2O <=> AMP + Phosphoenolpyruvate + Orthophosphate (R00199, EC 2.7.9.2). Catalysed by pyruvate, water dikinase: Sphch_0901.
S-(Hydroxymethyl)glutathione => S-Formylglutathione. S-(Hydroxymethyl)glutathione + NAD+ <=> S-Formylglutathione + NADH + H+ (R06983, EC 1.1.1.284). Catalysed by S-(hydroxymethyl)glutathione dehydrogenase / alcohol dehydrogenase: Sphch_3486, Sphch_3840.
S-Formylglutathione => Formate. S-Formylglutathione + H2O <=> Formate + Glutathione (R00527, EC 3.1.2.12). Catalysed by S-formylglutathione hydrolase: Sphch_3485.
Dimethylamine => Methylamine. Dimethylamine + H2O + Electron-transferring flavoprotein <=> Methylamine + Formaldehyde + Reduced electron-transferring flavoprotein (R01588, EC 1.5.8.1). Catalysed by dimethylamine/trimethylamine dehydrogenase: Sphch_1857.
Trimethylamine => Dimethylamine. Trimethylamine + H2O + Electron-transferring flavoprotein <=> Dimethylamine + Formaldehyde + Reduced electron-transferring flavoprotein (R02511, EC 1.5.8.2). Catalysed by dimethylamine/trimethylamine dehydrogenase: Sphch_1857.

## Modules complete in this genome
Serine biosynthesis, glycerate-3P => serine (M00020)
